MapMan bin: RNA processing > messenger ribonucleoparticle (mRNP) export
Species: Capsicum annuum
Database: MapMan bin assignment (PLAZA 5.0)
Identifier: 16.10
Parent bin: RNA processing
Child terms with annotated genes: RNA processing > messenger ribonucleoparticle (mRNP) export > TREX/THO mRNP trafficking complex (18); RNA processing > messenger ribonucleoparticle (mRNP) export > TREX-2 mRNP trafficking complex (10); RNA processing > messenger ribonucleoparticle (mRNP) export > mRNP remodeling (4)

RNA processing > messenger ribonucleoparticle (mRNP) export > TREX/THO mRNP trafficking complex (18):
- CAN.G1030.10
- CAN.G1085.4
- CAN.G1213.5
- CAN.G134.27
- CAN.G162.69
- CAN.G206.116
- CAN.G222.27
- CAN.G282.80
- CAN.G287.9
- CAN.G377.6
- CAN.G432.2
- CAN.G458.3
- CAN.G501.13
- CAN.G649.10
- CAN.G687.21
- CAN.G71.2
- CAN.G714.6
- CAN.G792.37

RNA processing > messenger ribonucleoparticle (mRNP) export > TREX-2 mRNP trafficking complex (10):
- CAN.G1208.1
- CAN.G1602.11
- CAN.G201.21
- CAN.G208.13
- CAN.G290.14
- CAN.G628.73
- CAN.G650.26
- CAN.G660.4
- CAN.G7.22
- CAN.G781.29

RNA processing > messenger ribonucleoparticle (mRNP) export > mRNP remodeling (4):
- CAN.G1572.8
- CAN.G215.14
- CAN.G294.19
- CAN.G729.2
